Pyridoxal 5'-phosphate biosynthesis in Micromonospora pattaloongensis

Class: Cofactor biosynthesis. Proteins placed by automatic annotation (unreviewed entries).

Member: pyridoxal 5'-phosphate synthase (glutamine hydrolyzing) (EC 4.3.3.6). Genes: pdxS (SAMN05444365_11098, A0A1H3S646)
  aldehydo-D-ribose 5-phosphate + D-glyceraldehyde 3-phosphate + L-glutamine = pyridoxal 5'-phosphate + L-glutamate + phosphate + 3 H2O + H(+) [RHEA:31507]
Member: pyridoxal 5'-phosphate synthase (glutamine hydrolyzing) (EC 4.3.3.6); glutaminase (EC 3.5.1.2). Genes: pdxT (SAMN05444365_11097, A0A1H3S6I8)
  aldehydo-D-ribose 5-phosphate + D-glyceraldehyde 3-phosphate + L-glutamine = pyridoxal 5'-phosphate + L-glutamate + phosphate + 3 H2O + H(+) [RHEA:31507]
  L-glutamine + H2O = L-glutamate + NH4(+) [RHEA:15889]
